MapMan bin: Solute transport > primary active transport > V-type ATPase complex > membrane V0 subcomplex > subunit d
Species: Brassica oleracea
Database: MapMan bin assignment (PLAZA 5.0)
Identifier: 24.1.1.1.3
Parent bin: Solute transport > primary active transport > V-type ATPase complex > membrane V0 subcomplex

Genes assigned to this bin (6):
BolC2t11552H, BolC7t44281H, BolC2t11546H, BolC8t50104H, BolC9t53326H, BolC6t36190H
